# RNA processing > RNA 5'-end capping > CBP80-CBP20 mRNA Cap-Binding complex (CBC) > component CBP80

Organism: Quercus lobata
Source: MapMan bin assignment (PLAZA 5.0)

Genes assigned to this bin (1):
- ABH1 (ARM repeat superfamily protein)

Identifier: 16.1.3.1
Parent bin: RNA processing > RNA 5'-end capping > CBP80-CBP20 mRNA Cap-Binding complex (CBC)
